Pathway: Motor proteins - Panthera leo (lion)
KEGG pathway plez04814
Organism: Panthera leo (lion) (Eukaryotes > Animals > Mammals > Carnivora)
Genes are placed on KEGG's reference pathway by orthology. The organism may not use every step.
Class: Cellular Processes > Cell motility

[Genes]
  DCTN1 (122216219): (RefSeq) dynactin subunit 1 isoform X1 [K04648]
  ACTG1 (122206094): (RefSeq) actin, cytoplasmic 2 [K05692]
  ACTB (122209443): (RefSeq) actin, cytoplasmic 1 [K05692]
  MYL1 (122226578): (RefSeq) myosin light chain 1/3, skeletal muscle isoform [K05738]
  TNNC1 (122213387): (RefSeq) troponin C, slow skeletal and cardiac muscles [K05865]
  122203239: tubulin alpha-3 chain [K07374]
  122203374: tubulin alpha-3 chain [K07374]
  122212069: tubulin alpha-8 chain [K07374]
  122222973: tubulin alpha-1A chain-like [K07374]
  TUBAL3 (122223820): (RefSeq) tubulin alpha chain-like 3 isoform X1 [K07374]
  TUBA8 (122224053): (RefSeq) tubulin alpha-8 chain [K07374]
  TUBA1B (122224506): (RefSeq) tubulin alpha-1B chain [K07374]
  TUBA1A (122224507): (RefSeq) tubulin alpha-1A chain [K07374]
  122224508: LOW QUALITY PROTEIN: tubulin alpha-1C chain-like [K07374]
  122226664: tubulin alpha-4A chain isoform X1 [K07374]
  TUBB6 (122203318): (RefSeq) tubulin beta-6 chain isoform X1 [K07375]
  TUBB4B (122204656): (RefSeq) tubulin beta-4B chain [K07375]
  122207771: uncharacterized protein LOC122207771 [K07375]
  TUBB4A (122213844): (RefSeq) tubulin beta-4A chain [K07375]
  TUBB1 (122215352): (RefSeq) tubulin beta-1 chain [K07375]
  TUBB2B (122219616): (RefSeq) tubulin beta-2B chain [K07375]
  122219617: tubulin beta-2A chain [K07375]
  TUBB (122219655): (RefSeq) tubulin beta chain [K07375]
  MYO3A (122223987): (RefSeq) myosin-IIIa isoform X1 [K08834; EC 2.7.11.1]
  MYO3B (122226221): (RefSeq) myosin-IIIb [K08834; EC 2.7.11.1]
  TPM3 (122211900): (RefSeq) tropomyosin alpha-3 chain isoform X1 [K09290]
  MYL2 (122203454): (RefSeq) myosin regulatory light chain 2, ventricular/cardiac muscle isoform [K10351]
  MYH10 (122206212): (RefSeq) myosin-10 isoform X1 [K10352]
  MYH14 (122208369): (RefSeq) LOW QUALITY PROTEIN: myosin-14 [K10352]
  MYH11 (122210271): (RefSeq) myosin-11 isoform X1 [K10352]
  MYH9 (122225071): (RefSeq) myosin-9 [K10352]
  ACTA1 (122201965): (RefSeq) actin, alpha skeletal muscle [K10354]
  MYO1H (122203978): (RefSeq) unconventional myosin-Ih isoform X1 [K10356]
  MYO1G (122205193): (RefSeq) unconventional myosin-Ig isoform X1 [K10356]
  MYO1C (122206475): (RefSeq) unconventional myosin-Ic isoform X1 [K10356]
  MYO1D (122206657): (RefSeq) unconventional myosin-Id [K10356]
  MYO1F (122213861): (RefSeq) unconventional myosin-If isoform X1 [K10356]
  MYO1E (122221970): (RefSeq) unconventional myosin-Ie [K10356]
  MYO1A (122224722): (RefSeq) unconventional myosin-Ia isoform X1 [K10356]
  MYO1B (122226409): (RefSeq) unconventional myosin-Ib isoform X1 [K10356]
  MYO5B (122203396): (RefSeq) unconventional myosin-Vb isoform X1 [K10357]
  MYO5A (122222024): (RefSeq) unconventional myosin-Va isoform X1 [K10357]
  MYO5C (122222026): (RefSeq) unconventional myosin-Vc [K10357]
  MYO6 (122220102): (RefSeq) unconventional myosin-VI isoform X1 [K10358]
  MYO7A (122199134): (RefSeq) unconventional myosin-VIIa isoform X1 [K10359]
  MYO9B (122214130): (RefSeq) unconventional myosin-IXb isoform X1 [K10360]
  MYO9A (122221838): (RefSeq) unconventional myosin-IXa isoform X1 [K10360]
  MYO15B (122205896): (RefSeq) myosin XVB [K10361]
  MYO15A (122206737): (RefSeq) unconventional myosin-XV [K10361]
  MYO18B (122203090): (RefSeq) unconventional myosin-XVIIIb [K10362]
  MYO18A (122206899): (RefSeq) unconventional myosin-XVIIIa isoform X1 [K10362]
  CAPZA2 (122210254): (RefSeq) F-actin-capping protein subunit alpha-2 [K10364]
  CAPZA3 (122224299): (RefSeq) F-actin-capping protein subunit alpha-3 isoform X1 [K10364]
  CAPZA1 (122228412): (RefSeq) F-actin-capping protein subunit alpha-1 isoform X1 [K10364]
  122228748: F-actin-capping protein subunit alpha-1-like [K10364]
  CAPZB (122226978): (RefSeq) F-actin-capping protein subunit beta isoform X1 [K10365]
  TNNI1 (122211755): (RefSeq) troponin I, slow skeletal muscle isoform X1 [K10371]
  TNNT1 (122207993): (RefSeq) troponin T, slow skeletal muscle isoform X1 [K10372]
  TPM1 (122221951): (RefSeq) tropomyosin alpha-1 chain isoform X1 [K10373]
  TPM2 (122204982): (RefSeq) tropomyosin beta chain isoform X1 [K10374]
  TPM4 (122214106): (RefSeq) tropomyosin alpha-4 chain isoform X1 [K10375]
  TUBG1 (122206026): (RefSeq) tubulin gamma-1 chain [K10389]
  122206027: tubulin gamma-2 chain isoform X1 [K10389]
  TUBD1 (122207377): (RefSeq) tubulin delta chain [K10390]
  TUBE1 (122220290): (RefSeq) tubulin epsilon chain isoform X1 [K10391]
  KIF1C (122206862): (RefSeq) kinesin-like protein KIF1C isoform X1 [K10392]
  KIF1A (122226888): (RefSeq) kinesin-like protein KIF1A isoform X1 [K10392]
  KIF1B (122228623): (RefSeq) kinesin-like protein KIF1B isoform X1 [K10392]
  KIF24 (122205585): (RefSeq) kinesin-like protein KIF24 [K10393]
  KIF2B (122207140): (RefSeq) kinesin-like protein KIF2B [K10393]
  KIF2A (122220480): (RefSeq) kinesin-like protein KIF2A isoform X1 [K10393]
  KIF2C (122226865): (RefSeq) kinesin-like protein KIF2C isoform X1 [K10393]
  KIF3A (122217599): (RefSeq) kinesin-like protein KIF3A isoform X1 [K10394]
  KIF5B (122224027): (RefSeq) kinesin-1 heavy chain [K10396; EC 5.6.1.3]
  KIF5A (122224740): (RefSeq) kinesin heavy chain isoform X1 [K10396; EC 5.6.1.3]
  KIF5C (122226106): (RefSeq) kinesin heavy chain isoform X1 [K10396; EC 5.6.1.3]
  KIF9 (122214276): (RefSeq) kinesin-like protein KIF9 isoform X1 [K10397]
  KIF6 (122219873): (RefSeq) kinesin-like protein KIF6 isoform X1 [K10397]
  KIF11 (122202668): (RefSeq) kinesin-like protein KIF11 [K10398]
  KIF12 (122205027): (RefSeq) kinesin-like protein KIF12 isoform X1 [K10399]
  KIF15 (122214241): (RefSeq) kinesin-like protein KIF15 isoform X1 [K10400]
  KIF18A (122200856): (RefSeq) kinesin-like protein KIF18A [K10401]
  KIF20B (122202450): (RefSeq) kinesin-like protein KIF20B isoform X1 [K10402]
  KIF20A (122218153): (RefSeq) kinesin-like protein KIF20A [K10402]
  KIF22 (122209608): (RefSeq) kinesin-like protein KIF22 [K10403]
  KIF26B (122211469): (RefSeq) kinesin-like protein KIF26B isoform X1 [K10404]
  KIF26A (122223184): (RefSeq) kinesin-like protein KIF26A isoform X1 [K10404]
  KIFC1 (122219774): (RefSeq) kinesin-like protein KIFC1 isoform X1 [K10405; EC 5.6.1.4]
  KIFC3 (122207980): (RefSeq) kinesin-like protein KIFC3 isoform X1 [K10406]
  KIFC2 (122210943): (RefSeq) kinesin-like protein KIFC2 isoform X1 [K10406]
  KLC2 (122200296): (RefSeq) kinesin light chain 2 isoform X1 [K10407]
  KLC3 (122208349): (RefSeq) kinesin light chain 3 [K10407]
  KLC4 (122219935): (RefSeq) kinesin light chain 4 [K10407]
  KLC1 (122223177): (RefSeq) kinesin light chain 1 isoform X1 [K10407]
  DNAH10 (122203041): (RefSeq) LOW QUALITY PROTEIN: dynein axonemal heavy chain 10 [K10408]
  DNAH2 (122205942): (RefSeq) dynein axonemal heavy chain 2 isoform X1 [K10408]
  DNAH17 (122206574): (RefSeq) LOW QUALITY PROTEIN: dynein axonemal heavy chain 17 [K10408]
  DNAH9 (122207368): (RefSeq) dynein axonemal heavy chain 9 [K10408]
  DNAH11 (122208608): (RefSeq) dynein axonemal heavy chain 11 isoform X1 [K10408]
  DNAH3 (122209618): (RefSeq) dynein axonemal heavy chain 3 isoform X1 [K10408]
  DNAH14 (122212232): (RefSeq) dynein axonemal heavy chain 14 isoform X1 [K10408]
  DNAH1 (122214431): (RefSeq) dynein axonemal heavy chain 1 isoform X1 [K10408]
  DNAH12 (122214487): (RefSeq) dynein axonemal heavy chain 12 isoform X1 [K10408]
  DNAH6 (122216257): (RefSeq) dynein axonemal heavy chain 6 isoform X1 [K10408]
  DNAH8 (122219865): (RefSeq) dynein axonemal heavy chain 8 isoform X1 [K10408]
  DNAH7 (122226421): (RefSeq) dynein axonemal heavy chain 7 isoform X1 [K10408]
  DNAH5 (122228143): (RefSeq) dynein axonemal heavy chain 5 [K10408]
  DNAI1 (122205346): (RefSeq) dynein axonemal intermediate chain 1 [K10409]
  DNALI1 (122227267): (RefSeq) axonemal dynein light intermediate polypeptide 1 [K10410]
  DNAL1 (122222920): (RefSeq) dynein axonemal light chain 1 [K10411]
  DNAL4 (122225136): (RefSeq) dynein axonemal light chain 4 isoform X1 [K10412]
  DYNC1H1 (122223142): (RefSeq) cytoplasmic dynein 1 heavy chain 1 [K10413]
  DYNC2H1 (122200864): (RefSeq) cytoplasmic dynein 2 heavy chain 1 isoform X1 [K10414]
  DYNC1I1 (122207884): (RefSeq) cytoplasmic dynein 1 intermediate chain 1 isoform X1 [K10415]
  DYNC1I2 (122226239): (RefSeq) cytoplasmic dynein 1 intermediate chain 2 isoform X1 [K10415]
  DYNC1LI2 (122209098): (RefSeq) cytoplasmic dynein 1 light intermediate chain 2 isoform X1 [K10416]
  DYNC1LI1 (122229667): (RefSeq) cytoplasmic dynein 1 light intermediate chain 1 [K10416]
  DYNC2LI1 (122215992): (RefSeq) cytoplasmic dynein 2 light intermediate chain 1 [K10417]
  122202792: LOW QUALITY PROTEIN: dynein light chain 1, cytoplasmic-like [K10418]
  DYNLL1 (122203874): (RefSeq) dynein light chain 1, cytoplasmic [K10418]
  DYNLL2 (122207151): (RefSeq) dynein light chain 2, cytoplasmic [K10418]
  DYNLRB2 (122207685): (RefSeq) dynein light chain roadblock-type 2 [K10419]
  DYNLRB1 (122215639): (RefSeq) dynein light chain roadblock-type 1 isoform X1 [K10419]
  122209347: LOW QUALITY PROTEIN: dynein light chain Tctex-type 3-like [K10420]
  DYNLT1 (122220543): (RefSeq) dynein light chain Tctex-type 1 [K10420]
  DCTN2 (122224738): (RefSeq) dynactin subunit 2 isoform X1 [K10424]
  DCTN3 (122205174): (RefSeq) dynactin subunit 3 isoform X1 [K10425]
  DCTN4 (122226231): (RefSeq) dynactin subunit 4 [K10426]
  DCTN5 (122209339): (RefSeq) dynactin subunit 5 isoform X1 [K10427]
  DCTN6 (122217462): (RefSeq) dynactin subunit 6 isoform X1 [K10428]
  DNAI2 (122206698): (RefSeq) dynein axonemal intermediate chain 2 isoform X1 [K11143]
  CENPE (122217993): centromeric protein E [K11498]
  TNNC2 (122214889): (RefSeq) troponin C, skeletal muscle isoform X1 [K12042]
  TNNI2 (122200245): (RefSeq) troponin I, fast skeletal muscle isoform X1 [K12043]
  TNNI3 (122208075): (RefSeq) troponin I, cardiac muscle [K12044]
  TNNT2 (122212019): (RefSeq) troponin T, cardiac muscle isoform X1 [K12045]
  TNNT3 (122199566): (RefSeq) troponin T, fast skeletal muscle [K12046]
  ACTA2 (122202749): (RefSeq) actin, aortic smooth muscle [K12313]
  ACTC1 (122222219): (RefSeq) actin, alpha cardiac muscle 1 [K12314]
  ACTG2 (122216209): (RefSeq) actin, gamma-enteric smooth muscle [K12315]
  MYO10 (122228043): (RefSeq) unconventional myosin-X [K12559]
  MYL3 (122213377): (RefSeq) myosin light chain 3 [K12749]
  122205885: myosin light chain 4-like [K12750]
  MYL4 (122207375): (RefSeq) myosin light chain 4 [K12750]
  122212767: myosin light chain 4-like [K12750]
  122224688: myosin light chain 6B isoform X1 [K12751]
  MYL6 (122224689): (RefSeq) myosin light polypeptide 6 isoform X1 [K12751]
  MYL5 (122218552): (RefSeq) myosin light chain 5 [K12753]
  MYL7 (122213437): (RefSeq) myosin regulatory light chain 2, atrial isoform [K12754]
  MYL9 (122215590): (RefSeq) myosin regulatory light polypeptide 9 [K12755]
  MYL10 (122209910): (RefSeq) myosin regulatory light chain 10 [K12756]
  122203924: myosin regulatory light polypeptide 9 [K12757]
  MYL12B (122203925): (RefSeq) myosin regulatory light chain 12B [K12757]
  MYL11 (122209538): (RefSeq) myosin regulatory light chain 2, skeletal muscle isoform [K12758]
  STARD9 (122222132): StAR-related lipid transfer protein 9 [K16491]
  HOOK3 (122217568): (RefSeq) protein Hook homolog 3 isoform X1 [K16536]
  ACTR1A (122202033): (RefSeq) alpha-centractin [K16575]
  ACTR1B (122215970): (RefSeq) beta-centractin isoform X1 [K16575]
  ACTR10 (122222764): (RefSeq) actin-related protein 10 isoform X1 [K16576]
  BICDL1 (122203830): BICD family-like cargo adapter [K16756]
  BICDL2 (122209665): BICD family-like cargo adapter [K16756]
  KIF23 (122221857): (RefSeq) kinesin-like protein KIF23 isoform X1 [K17387]
  MYO16 (122214974): (RefSeq) unconventional myosin-XVI isoform X1 [K17481]
  122222355: myosin-7 isoform X1 [K17751]
  MYH6 (122222357): (RefSeq) myosin-6 [K17751]
  KIF13B (122217663): (RefSeq) kinesin-like protein KIF13B isoform X1 [K17914]
  KIF13A (122219530): (RefSeq) kinesin-like protein KIF13A isoform X1 [K17914]
  KIF14 (122212109): (RefSeq) kinesin-like protein KIF14 [K17915]
  KIF16B (122215836): (RefSeq) kinesin-like protein KIF16B isoform X1 [K17916]
  KIF25 (122220606): (RefSeq) LOW QUALITY PROTEIN: kinesin-like protein KIF25 [K18627]
  KIF7 (122221616): (RefSeq) kinesin-like protein KIF7 [K18806]
  KIF3B (122215674): (RefSeq) LOW QUALITY PROTEIN: kinesin-like protein KIF3B [K20196]
  KIF3C (122216541): (RefSeq) kinesin-like protein KIF3C [K20197]
  KIF17 (122227395): (RefSeq) kinesin-like protein KIF17 isoform X1 [K20198]
  MYO7B (122228774): (RefSeq) unconventional myosin-VIIb isoform X1 [K21868]
  KIF21B (122212461): (RefSeq) kinesin-like protein KIF21B isoform X1 [K24185]
  KIF21A (122224430): (RefSeq) kinesin-like protein KIF21A isoform X1 [K24185]
  KIF27 (122205201): (RefSeq) kinesin-like protein KIF27 isoform X1 [K24186]
  MYH15 (122198380): (RefSeq) myosin-15 [K24220]
  MYH13 (122206436): (RefSeq) myosin-13 isoform X1 [K24220]
  122206598: LOW QUALITY PROTEIN: myosin-4-like [K24220]
  122206599: myosin-2 isoform X1 [K24220]
  MYH8 (122206600): (RefSeq) myosin-8 [K24220]
  MYH1 (122206601): (RefSeq) myosin-1 [K24220]
  122206602: myosin-3 [K24220]
  MYH7B (122215630): (RefSeq) myosin-7B [K24220]
  DNAI3 (122227746): (RefSeq) dynein axonemal intermediate chain 3 [K24722]
  DNAI4 (122227504): (RefSeq) LOW QUALITY PROTEIN: dynein axonemal intermediate chain 4 [K24723]
  KIFAP3 (122211430): kinesin-associated protein 3 [K25388]
  DYNLT2 (122220617): (RefSeq) dynein light chain Tctex-type protein 2 [K25419]
  DYNLT4 (122227025): (RefSeq) dynein light chain Tctex-type 4 [K25420]
  DYNLT5 (122227530): (RefSeq) dynein light chain Tctex-type 5 [K25421]
  MYO19 (122206760): (RefSeq) unconventional myosin-XIX isoform X1 [K25838]
  KIF18B (122206961): (RefSeq) kinesin-like protein KIF18B isoform X1 [K26156]
  KIF19 (122206676): (RefSeq) kinesin-like protein KIF19 isoform X1 [K26157]
  122210270: kinesin-like protein KIF19 [K26157]
